Exchange and demand reactions in Bordetella bronchialis AU3182
Subsystem of EMBL GEMs Bordetella bronchialis AU3182, a genome-scale metabolic model of Bordetella bronchialis AU3182. It holds 151 reactions.

Boundary reactions, extracellular space, both ways: H2O; H+; 2-Phosphoglycolate; L-Leucine; 4-Hydroxybenzaldehyde; 4-Hydroxybenzoate; L-Alanine; Chloride; 5-Methylthio-D-ribose; L-Arabinose; Acetaldehyde; Acetate; N-Acetylneuraminate; Phosphate; O-Acetyl-L-serine; Ammonium; Adenine; 2-Oxoglutarate; L-Malate; D-Alanyl-D-alanine; L-Asparagine; D-Alanine; L-Glutamine; Glycine; L-Threonine; L-Arginine; Cys-Gly; N-Acetyl-D-glucosamine(anhydrous)N-Acetylmuramic acid; Fe3+; L-Lysine; Ornithine; L-Aspartate; L-Phenylalanine; Arsenite; Arsenate; Potassium; L-Proline; Methanol; Butanesulfonate; Butyrate (n-C4:0); Benzaldehyde; Benzoate; Calcium; 1,5-Diaminopentane; Choline sulfate; Citrate; Magnesium; Mn2+; Co2+; Zinc; Succinate; Formate; Cold adapted KDO(2)-lipid (A); Oxalate; CO2; Core oligosaccharide lipid A; L-Carnitine; Crotonobetaine; Cu2+; Cu+; O2; L-Glutamate; Diacetyl; Decanoate (n-C10:0); D-Galacturonate; Hexadecanoate (n-C16:0); Ethanolamine; Ethanol; H2; Fe2+; Enterochelin; Fumarate; Sn-Glycero-3-phosphocholine; Sn-Glycero-3-phospho-1-inositol; Glycerophosphoserine; D-Galactose; D-Galactonate; D Galactarate; D-Galactarate; Reduced glutathione; D-Glucuronate; Glycerol 3-phosphate; Glycine betaine; Glycerol 2-phosphate; Glycerol; 4-Amino-4-deoxy-L-arabinose modified core oligosaccharide lipid A (G. metallireducens, variant 1); Oxidized glutathione; Hydrogen peroxide; Guanine; Hydrogen sulfide; 3-hydroxycinnamic acid; Hexanesulfonate; L-Histidine; 4-Hydroxyphenylacetate; 3-(3-hydroxy-phenyl)propionate; Hypoxanthine; Taurine; Isobutyrate; Isocitrate; L-Isoleucine; KDO(2)-lipid IV(A); Lactose; KDO(2)-lipid (A); Hepta-acylated core oligosaccharide lipid A (E. coli); Hepta-acylated KDO(2)-lipid (A); D-Malate; Maltoheptaose; D-Mannose 1-phosphate; Melibiose; L-Methionine; Molybdate; Nitrite; Nitrate; Nitric oxide; Oxaloacetate; Undecaprenyl diphosphate galactose-rhamnose-mannose-abequose-acetyl; Octanoate (n-C8:0); Orotate; Propionate (n-C3:0); L-Prolinylglycine; Putrescine; Pyruvate; Sulfate; L-Tryptophan; L-Valine; Spermidine; Urea; Salmochelin-S4-Fe-III; Salmochelin-S4; Shikimate; Sulfite; Sulfur; L-tartrate; Thymine; Trimethylamine; Trimethylamine N-oxide; Toluene; Thiosulfate; Uracil; Vanillate; Xanthine; Xanthosine.

Boundary reactions, cytosol, leaves the system: 2-Octaprenyl-6-hydroxyphenol; P-Cresol; 4-Hydroxy-benzyl alcohol; 5'-deoxyribose; Aminoacetaldehyde; Bis-molybdopterin guanine dinucleotide; Heme O; Lipoate (protein bound); Siroheme.